major CHO metabolism > degradation > starch
Eucalyptus grandis, MapMan bin assignment (MapMan 3, Phytozome 201)

Identifier: 2.2.2.1003
Parent bin: major CHO metabolism > degradation > starch

Genes assigned to this bin (1):
- isomaltose
